# Polycyclic aromatic hydrocarbon degradation - Cupriavidus pinatubonensis JMP134
KEGG pathway reu00624
Organism: Cupriavidus pinatubonensis JMP134 (Prokaryotes > Bacteria > Betaproteobacteria > Cupriavidus)
Derived from the reference map by orthology, which does not show that the pathway is active here.
Class: Metabolism > Xenobiotics biodegradation and metabolism

Reactions
  Phthalate => cis-4,5-Dihydroxycyclohexa-1(6),2-diene-1,2-dicarboxylate. Phthalate + Oxygen + NADH + H+ <=> cis-4,5-Dihydroxycyclohexa-1(6),2-diene-1,2-dicarboxylate + NAD+ (R03630, EC 1.14.12.7). Catalysed by phthalate 4,5-dioxygenase: Reut_B4795, Reut_B5781, Reut_C6324.
  3,4-Dihydroxybenzoate => 3-Carboxy-cis,cis-muconate. 3,4-Dihydroxybenzoate + Oxygen <=> 3-Carboxy-cis,cis-muconate (R01631, EC 1.13.11.3). Catalysed by protocatechuate 3,4-dioxygenase, alpha subunit: Reut_B5024; protocatechuate 3,4-dioxygenase, beta subunit: Reut_B5025.
  Fluorene => Fluoren-9-ol. Fluorene + Oxygen + NADH + H+ <=> Fluoren-9-ol + NAD+ + H2O (R05422, EC 1.14.12.12, 1.14.12.-). Catalysed by naphthalene 1,2-dioxygenase ferredoxin component: Reut_B4721.
  Fluorene => (+)-(3S,4R)-cis-3,4-Dihydroxy-3,4-dihydrofluorene. Fluorene + Oxygen + NADH + H+ <=> (+)-(3S,4R)-cis-3,4-Dihydroxy-3,4-dihydrofluorene + NAD+ (R05423, EC 1.14.12.12). Catalysed by naphthalene 1,2-dioxygenase ferredoxin component: Reut_B4721.
  Anthracene => Anthracene-cis-1,2-dihydrodiol. Anthracene + Oxygen + NADH + H+ <=> Anthracene-cis-1,2-dihydrodiol + NAD+ (R07704, EC 1.14.12.12). Catalysed by naphthalene 1,2-dioxygenase ferredoxin component: Reut_B4721.
  Benzo[a]pyrene => Benzo[a]pyrene-cis-9,10-dihydrodiol. Benzo[a]pyrene + Oxygen + NADH + H+ <=> Benzo[a]pyrene-cis-9,10-dihydrodiol + NAD+ (R09159, EC 1.14.12.12). Catalysed by naphthalene 1,2-dioxygenase ferredoxin component: Reut_B4721.
